Organism: Homo sapiens

Predicted complexes listed under this subunit:
- WNT4, [this subunit], PASK [hu.MAP3]
- WNT4, [this subunit], ZNG1C [hu.MAP3]
- WNT4, [this subunit], PASK, PTPN18 [hu.MAP3]
- WNT4, [this subunit] [hu.MAP, hu.MAP2, hu.MAP3]

Subunit: WNT7B